Lipoic acid metabolism - Candidatus Midichloria mitochondrii
KEGG pathway mmn00785
Organism: Candidatus Midichloria mitochondrii (Prokaryotes > Bacteria > Alphaproteobacteria > Midichloria)
Genes are placed on KEGG's reference pathway by orthology. The organism may not use every step.
Class: Metabolism > Metabolism of cofactors and vitamins

Pyruvate oxidation, pyruvate => acetyl-CoA (module M00307, complete in this genome):
(1) Pyruvate + Thiamin diphosphate => 2-(alpha-Hydroxyethyl)thiamine diphosphate. Pyruvate + Thiamin diphosphate <=> 2-(alpha-Hydroxyethyl)thiamine diphosphate + CO2 (R00014, EC 1.2.4.1). Catalysed by pyruvate dehydrogenase E1 component subunit alpha: acoA (midi_00053); pyruvate dehydrogenase E1 component subunit beta: acoB (midi_00054).
(2) 2-(alpha-Hydroxyethyl)thiamine diphosphate + Enzyme N6-(lipoyl)lysine <=> [Dihydrolipoyllysine-residue acetyltransferase] S-acetyldihydrolipoyllysine + Thiamin diphosphate (R03270, EC 1.2.4.1). Catalysed by pyruvate dehydrogenase E1 component subunit alpha: acoA; pyruvate dehydrogenase E1 component subunit beta: acoB.
(3) [Dihydrolipoyllysine-residue acetyltransferase] S-acetyldihydrolipoyllysine => Acetyl-CoA + Enzyme N6-(dihydrolipoyl)lysine. Acetyl-CoA + Enzyme N6-(dihydrolipoyl)lysine <=> CoA + [Dihydrolipoyllysine-residue acetyltransferase] S-acetyldihydrolipoyllysine (R02569, EC 2.3.1.12). Catalysed by pyruvate dehydrogenase E2 component (dihydrolipoyllysine-residue acetyltransferase): aceF (midi_00077).
- Alternative to steps 1-3: Pyruvate => Acetyl-CoA. Pyruvate + CoA + NAD+ <=> Acetyl-CoA + CO2 + NADH + H+ (R00209, EC 1.2.1.104). Catalysed by pyruvate dehydrogenase E1 component subunit alpha: acoA; pyruvate dehydrogenase E1 component subunit beta: acoB; dihydrolipoyl dehydrogenase: lpd (midi_00078), lpd (midi_00692); pyruvate dehydrogenase E2 component (dihydrolipoyllysine-residue acetyltransferase): aceF.
(4) Enzyme N6-(dihydrolipoyl)lysine <=> Enzyme N6-(lipoyl)lysine. Enzyme N6-(dihydrolipoyl)lysine + NAD+ <=> Enzyme N6-(lipoyl)lysine + NADH + H+ (R07618, EC 1.8.1.4). Catalysed by dihydrolipoyl dehydrogenase: lpd.

Lipoic acid biosynthesis, plants and bacteria, octanoyl-ACP => dihydrolipoyl-E2/H (module M00881, complete in this genome):
(1) Octanoyl-[acp] => [Lipoyl-carrier protein E2]-N6-octanoyl-L-lysine. Octanoyl-[acp] + Lipoyl-carrier protein E2 <=> [Lipoyl-carrier protein E2]-N6-octanoyl-L-lysine + Acyl-carrier protein (R12427, EC 2.3.1.181). Catalysed by lipoyl(octanoyl) transferase: lipB (midi_01196).
(2) [Lipoyl-carrier protein E2]-N6-octanoyl-L-lysine => Enzyme N6-(dihydrolipoyl)lysine. [Lipoyl-carrier protein E2]-N6-octanoyl-L-lysine + [Fe-S] cluster scaffold protein carrying a [4Fe-4S]2+ cluster + 2 S-Adenosyl-L-methionine + 2 Reduced [2Fe-2S] ferredoxin + 8 H+ <=> Enzyme N6-(dihydrolipoyl)lysine + [Fe-S] cluster scaffold protein + 2 Hydrogen sulfide + 4 Fe2+ + 2 L-Methionine + 2 5'-Deoxyadenosine + 2 Oxidized [2Fe-2S] ferredoxin (R12423, EC 2.8.1.8). Catalysed by lipoyl synthase: lipA (midi_00422).
(3) From the substrate of step 1: Octanoyl-[acp] => [Glycine cleavage system H]-N6-octanoyl-L-lysine. Octanoyl-[acp] + Glycine cleavage system H <=> [Glycine cleavage system H]-N6-octanoyl-L-lysine + Acyl-carrier protein (R12428, EC 2.3.1.181). Catalysed by lipoyl(octanoyl) transferase: lipB.
(4) [Glycine cleavage system H]-N6-octanoyl-L-lysine => Dihydrolipoylprotein. [Glycine cleavage system H]-N6-octanoyl-L-lysine + [Fe-S] cluster scaffold protein carrying a [4Fe-4S]2+ cluster + 2 S-Adenosyl-L-methionine + 2 Reduced [2Fe-2S] ferredoxin + 8 H+ <=> Dihydrolipoylprotein + [Fe-S] cluster scaffold protein + 2 Hydrogen sulfide + 4 Fe2+ + 2 L-Methionine + 2 5'-Deoxyadenosine + 2 Oxidized [2Fe-2S] ferredoxin (R12424, EC 2.8.1.8). Catalysed by lipoyl synthase: lipA.

Further reactions:
- Dihydrolipoylprotein <=> Lipoylprotein. Dihydrolipoylprotein + NAD+ <=> Lipoylprotein + NADH + H+ (R03815, EC 1.8.1.4). Catalysed by dihydrolipoyl dehydrogenase: lpd.
- 2-Oxoglutarate + Thiamin diphosphate => 3-Carboxy-1-hydroxypropyl-ThPP. 2-Oxoglutarate + Thiamin diphosphate <=> 3-Carboxy-1-hydroxypropyl-ThPP + CO2 (R00621, EC 1.2.4.2). Catalysed by 2-oxoglutarate dehydrogenase E1 component: sucA (midi_00688).
- 3-Carboxy-1-hydroxypropyl-ThPP + Enzyme N6-(lipoyl)lysine <=> [Dihydrolipoyllysine-residue succinyltransferase] S-succinyldihydrolipoyllysine + Thiamin diphosphate (R03316, EC 1.2.4.2). Catalysed by 2-oxoglutarate dehydrogenase E1 component: sucA.
- [Dihydrolipoyllysine-residue succinyltransferase] S-glutaryldihydrolipoyllysine => Enzyme N6-(dihydrolipoyl)lysine + Glutaryl-CoA. Glutaryl-CoA + Enzyme N6-(dihydrolipoyl)lysine <=> CoA + [Dihydrolipoyllysine-residue succinyltransferase] S-glutaryldihydrolipoyllysine (R02571, EC 2.3.1.61). Catalysed by 2-oxoglutarate dehydrogenase E2 component (dihydrolipoamide succinyltransferase): sucB (midi_00690).
- [Dihydrolipoyllysine-residue succinyltransferase] S-succinyldihydrolipoyllysine => Succinyl-CoA + Enzyme N6-(dihydrolipoyl)lysine. Succinyl-CoA + Enzyme N6-(dihydrolipoyl)lysine <=> CoA + [Dihydrolipoyllysine-residue succinyltransferase] S-succinyldihydrolipoyllysine (R02570, EC 2.3.1.61). Catalysed by 2-oxoglutarate dehydrogenase E2 component (dihydrolipoamide succinyltransferase): sucB.

Modules complete in this genome:
- Pyruvate oxidation, pyruvate => acetyl-CoA (M00307)
- Lipoic acid biosynthesis, plants and bacteria, octanoyl-ACP => dihydrolipoyl-E2/H (M00881)
